A KEGG organism pathway
Organism: Scedosporium apiospermum (Eukaryotes > Fungi > Ascomycetes > Sordariomycetes)
Derived from the reference map by orthology, which does not show that the pathway is active here.

Genes
* SAPIO_CDS8208: putative ATP-dependent DNA helicase [K03657; EC 5.6.2.4]
* SAPIO_CDS0843: Uncharacterized protein [K10858]
* SAPIO_CDS8372: hypothetical protein [K08734]
* SAPIO_CDS7645: DNA mismatch repair protein MSH6 [K08737]
* SAPIO_CDS0750: DNA mismatch repair protein msh-3 [K08736]
* SAPIO_CDS1126: hypothetical protein [K08739]
* SAPIO_CDS1108: putative replication factor C protein [K10754]
* SAPIO_CDS3409: Replication factor C subunit 2 [K10755]
* SAPIO_CDS8875: Replication factor C subunit 4 [K10755]
* SAPIO_CDS1101: Replication factor C subunit 5 [K10756]
* SAPIO_CDS1155: Replication factor C subunit 3 [K10756]
* SAPIO_CDS3144: Proliferating cell nuclear antigen [K04802]
* SAPIO_CDS5289: Exo1 protein [K10746; EC 3.1.-.-]
* SAPIO_CDS10613: Replication factor A protein 1 [K07466]
* SAPIO_CDS7216: Uncharacterized protein [K10739]
* SAPIO_CDS10435: DNA polymerase delta catalytic subunit [K02327; EC 2.7.7.7]
* SAPIO_CDS9538: DNA polymerase subunit delta-2 [K02328]
* SAPIO_CDS5902: DNA ligase [K10747; EC 6.5.1.1, 6.5.1.6, 6.5.1.7]

This pathway is Mismatch repair - Scedosporium apiospermum.
KEGG pathway sapo03430
Class: Genetic Information Processing > Replication and repair
